Pathway: Cornified envelope formation - Fluviicola taffensis
KEGG pathway fte04382
Organism: Fluviicola taffensis (Prokaryotes > Bacteria > Bacteroidota > Fluviicola)
Genes are placed on KEGG's reference pathway by orthology. The organism may not use every step.
Class: Organismal Systems > Development and regeneration

Genes:
* Fluta_1569: peptidase C1A papain [K01372; EC 3.4.22.40]
* Fluta_2713: histidine ammonia-lyase [K01745; EC 4.3.1.3]
